Organism: Sporormia fimetaria CBS 119925. Proteins placed by automatic annotation (unreviewed entries).

Member: 4-hydroxybenzoate polyprenyltransferase (EC 2.5.1.39). Genes: M011DRAFT_469269 (A0A6A6V7A1)
  an all-trans-polyprenyl diphosphate + 4-hydroxybenzoate = a 4-hydroxy-3-(all-trans-polyprenyl)benzoate + diphosphate [RHEA:44504]
Other members. Genes: M011DRAFT_470699 (A0A6A6V163)

Pathway: terpenoid biosynthesis (secondary metabolite biosynthesis) in Sporormia fimetaria CBS 119925.
